Cell cycle organisation > organellar DNA replication > type-Ia DNA topoisomerase
Medicago truncatula, MapMan bin assignment (PLAZA 5.0)

Identifier: 13.5.4
Parent bin: Cell cycle organisation > organellar DNA replication

Genes assigned to this bin (4):
Medtr0245s0010 Medtr1g009315 Medtr1g009570 Medtr2g066840
